Organism: Tepidibacter thalassicus DSM 15285. Proteins placed by automatic annotation (unreviewed entries).

Sub-pathway: D-fructose 6-phosphate from N-acetylneuraminate
Step 5 of 5: glucosamine-6-phosphate deaminase (EC 3.5.99.6). Genes: nagB (SAMN02744040_00589, A0A1M5PN65)
  alpha-D-glucosamine 6-phosphate + H2O = beta-D-fructose 6-phosphate + NH4(+) [RHEA:12172]

Pathway: N-acetylneuraminate degradation (amino-sugar metabolism) in Tepidibacter thalassicus DSM 15285.
